One subsystem of EMBL GEMs Corynebacterium imitans DSM 44264, a genome-scale metabolic model of Corynebacterium imitans DSM 44264: 20 reactions and 18 genes.
The model file names no subsystems; reactions are grouped by the subsystem or pathway that their identifiers have in BiGG, VMH, KEGG or MetaCyc, so a group may be only a fragment of its pathway.

- D-Erythrose 4-phosphate + H2O + Phosphoenolpyruvate -> 2-Dehydro-3-deoxy-D-arabino-heptonate 7-phosphate + Phosphate in the cytosol. 3-deoxy-D-arabino-heptulosonate 7-phosphate synthetase (EC 2.5.1.54), encoded by WP_038591517.1.
- 2-Dehydro-3-deoxy-D-arabino-heptonate 7-phosphate -> 3-Dehydroquinate + Phosphate in the cytosol. 3-dehydroquinate synthase (EC 4.2.3.4), encoded by WP_038590848.1.
- 3-Dehydroquinate -> 3-Dehydroshikimate + H2O in the cytosol. 3-dehydroquinate dehydratase, irreversible (EC 4.2.1.10), encoded by WP_038590847.1.
- 3-Dehydroshikimate + H+ + NADPH <-> NADP+ + Shikimate in the cytosol. Shikimate dehydrogenase (EC 1.1.1.282), encoded by WP_051904859.1.
- ATP + Shikimate -> ADP + H+ + Shikimate 5-phosphate in the cytosol. Shikimate kinase (EC 2.7.1.71), encoded by WP_084674293.1.
- Phosphoenolpyruvate + Shikimate 5-phosphate <-> 5-O-(1-Carboxyvinyl)-3-phosphoshikimate + Phosphate in the cytosol. 3-phosphoshikimate 1-carboxyvinyltransferase (EC 2.5.1.19), encoded by WP_038588856.1.
- 5-O-(1-Carboxyvinyl)-3-phosphoshikimate -> Chorismate + Phosphate in the cytosol. Chorismate synthase (EC 4.2.3.5), encoded by WP_038590850.1.
- Chorismate + L-Glutamine -> Anthranilate + L-Glutamate + H+ + Pyruvate in the cytosol. Anthranilate synthase (EC 4.1.3.27), encoded by (WP_038593404.1 and WP_051904992.1) or (WP_038593407.1 and WP_051904992.1).
- Anthranilate + 5-Phospho-alpha-D-ribose 1-diphosphate -> Diphosphate + N-(5-Phospho-D-ribosyl)anthranilate in the cytosol. Anthranilate phosphoribosyltransferase (EC 2.4.2.18), encoded by WP_038593404.1 or WP_038593407.1.
- N-(5-Phospho-D-ribosyl)anthranilate -> 1-(2-Carboxyphenylamino)-1-deoxy-D-ribulose 5-phosphate in the cytosol. Phosphoribosylanthranilate isomerase (irreversible) (EC 5.3.1.24), encoded by WP_038591349.1 or WP_084674435.1.
- 1-(2-Carboxyphenylamino)-1-deoxy-D-ribulose 5-phosphate + H+ -> C'-(3-Indolyl)-glycerol 3-phosphate + CO2 + H2O in the cytosol. Indole-3-glycerol-phosphate synthase (EC 4.1.1.48), encoded by WP_051904884.1 or WP_084674435.1.
- C'-(3-Indolyl)-glycerol 3-phosphate + L-Serine -> Glyceraldehyde 3-phosphate + H2O + L-Tryptophan in the cytosol. Tryptophan synthase (indoleglycerol phosphate) (EC 4.2.1.20), encoded by WP_038593414.1 and WP_038593417.1.
- C'-(3-Indolyl)-glycerol 3-phosphate -> Glyceraldehyde 3-phosphate + Indole in the cytosol. Tryptophan synthase (indoleglycerol phosphate) (EC 4.2.1.20), encoded by WP_038593414.1 and WP_038593417.1.
- Indole + L-Serine -> H2O + L-Tryptophan in the cytosol. Tryptophan synthase (indole) (EC 4.2.1.20), encoded by WP_038590601.1 or (WP_038593414.1 and WP_038593417.1).
- 2-Oxoglutarate + L-Phenylalanine <-> L-Glutamate + Phenylpyruvate in the cytosol. Phenylalanine transaminase (EC 2.6.1.9), no gene assigned.
- 2-Oxoglutarate + L-Tyrosine <-> 3-(4-Hydroxyphenyl)pyruvate + L-Glutamate in the cytosol. Tyrosine transaminase (EC 2.6.1.1, 2.6.1.5, 2.6.1.57), no gene assigned.
- Chorismate -> Prephenate in the cytosol. Chorismate mutase (EC 5.4.99.5), no gene assigned.
- NAD+ + Prephenate -> 3-(4-Hydroxyphenyl)pyruvate + CO2 + NADH in the cytosol. Prephenate dehydrogenase (EC 1.3.1.12), encoded by WP_038587719.1.
- H+ + Prephenate -> CO2 + H2O + Phenylpyruvate in the cytosol. Prephenate dehydratase (EC 4.2.1.91), encoded by WP_038592942.1.
- H+ + Indolepyruvate <-> CO2 + Indole 3 acetaldehyde in the cytosol. Indole 3 pyruvate decarboxylase (EC 4.1.1.74), no gene assigned.

Genes: WP_038593404.1, WP_038593407.1, WP_051904992.1, WP_038590850.1, WP_038591517.1, WP_038590848.1, WP_038590847.1, WP_051904884.1, WP_084674435.1, WP_038587719.1, WP_038592942.1, WP_038591349.1, WP_038588856.1, WP_051904859.1, WP_084674293.1, WP_038593414.1, WP_038593417.1, WP_038590601.1

Subsystem: Tyrosine, Tryptophan, and Phenylalanine Metabolism